Fructose and mannose metabolism - Megalodesulfovibrio gigas
KEGG pathway dgg00051
Organism: Megalodesulfovibrio gigas (Prokaryotes > Bacteria > Thermodesulfobacteriota > Megalodesulfovibrio)
Genes are placed on KEGG's reference pathway by orthology. The organism may not use every step.
Class: Metabolism > Carbohydrate metabolism

[GDP-Man biosynthesis, Fru-6P => GDP-Man (module M01000, complete in this genome)]
1. D-Fructose 6-phosphate <=> D-Mannose 6-phosphate. D-Mannose 6-phosphate <=> D-Fructose 6-phosphate (R00772, EC 5.3.1.8). Catalysed by mannose-1-phosphate guanylyltransferase / mannose-6-phosphate isomerase: DGI_1582.
2. D-Mannose 6-phosphate <=> D-Mannose 1-phosphate (R01818, EC 5.4.2.8). Catalysed by phosphomannomutase / phosphoglucomutase: DGI_3416.
3. D-Mannose 1-phosphate => GDP-mannose. GTP + D-Mannose 1-phosphate <=> Diphosphate + GDP-mannose (R00885, EC 2.7.7.13). Catalysed by mannose-1-phosphate guanylyltransferase / mannose-6-phosphate isomerase: DGI_1582.

[GDP-L-Fuc biosynthesis, GDP-Man => GDP-L-Fuc (module M01016, complete in this genome)]
1. GDP-mannose => GDP-4-dehydro-6-deoxy-D-mannose. GDP-mannose <=> GDP-4-dehydro-6-deoxy-D-mannose + H2O (R00888, EC 4.2.1.47). Catalysed by GDPmannose 4,6-dehydratase: DGI_3058.
2. GDP-4-dehydro-6-deoxy-D-mannose => GDP-L-fucose. GDP-L-fucose + NADP+ <=> GDP-4-dehydro-6-deoxy-D-mannose + NADPH + H+ (R05692, EC 1.1.1.271). Catalysed by GDP-L-fucose synthase: DGI_1548.

[Further reactions]
D-Fructose 6-phosphate => D-Fructose 1,6-bisphosphate. ATP + D-Fructose 6-phosphate <=> ADP + D-Fructose 1,6-bisphosphate (R00756, EC 2.7.1.11). Catalysed by 6-phosphofructokinase 1: pfkA (DGI_2195).
D-Fructose 1,6-bisphosphate => D-Fructose 6-phosphate. D-Fructose 1,6-bisphosphate + H2O <=> D-Fructose 6-phosphate + Orthophosphate (R00762, EC 3.1.3.11). Catalysed by fructose-1,6-bisphosphatase II: glpX (DGI_3455); fructose-1,6-bisphosphatase I: fbp (DGI_2524).
D-Fructose 1,6-bisphosphate <=> D-Glyceraldehyde 3-phosphate. D-Fructose 1,6-bisphosphate <=> Glycerone phosphate + D-Glyceraldehyde 3-phosphate (R01068, EC 4.1.2.13). Catalysed by fructose-bisphosphate aldolase, class II: DGI_1695; fructose-bisphosphate aldolase, class I: DGI_0714, fbaB1 (DGI_1026); fructose-bisphosphate aldolase / 2-amino-3,7-dideoxy-D-threo-hept-6-ulosonate synthase: fbaB (DGI_0591), fbaB2 (DGI_0592).
D-Glyceraldehyde 3-phosphate <=> Glycerone phosphate (R01015, EC 5.3.1.1). Catalysed by triosephosphate isomerase (TIM): tpi (DGI_0332).
D-Fructose 1-phosphate <=> Glycerone phosphate + D-Glyceraldehyde (R02568, EC 4.1.2.13). Catalysed by fructose-bisphosphate aldolase, class II: DGI_1695; fructose-bisphosphate aldolase, class I: DGI_0714, fbaB1; fructose-bisphosphate aldolase / 2-amino-3,7-dideoxy-D-threo-hept-6-ulosonate synthase: fbaB, fbaB2.
D-Mannose => D-Mannose 6-phosphate. Protein N(pi)-phospho-L-histidine + D-Mannose <=> Protein histidine + D-Mannose 6-phosphate (R02630, EC 2.7.1.191). Catalysed by mannose PTS system EIIA component: DGI_2414; mannose PTS system EIID component: DGI_3114.
D-Allose 6-phosphate <=> D-Allulose 6-phosphate (R09030, EC 5.3.1.6). Catalysed by ribose 5-phosphate isomerase B: DGI_3457.

[Modules complete in this genome]
GDP-L-Fuc biosynthesis, GDP-Man => GDP-L-Fuc (M01016)
GDP-Man biosynthesis, Fru-6P => GDP-Man (M01000)
